Pathway: Tryptophan metabolism - Pseudocoprococcus catus
KEGG pathway cct00380
Organism: Pseudocoprococcus catus (Prokaryotes > Bacteria > Clostridia > Pseudocoprococcus)
Projected from a reference pathway through KEGG orthologs, so not all of it need apply to this organism.
Class: Metabolism > Amino acid metabolism

Reactions:
Indole-3-acetaldehyde => Indole-3-acetate. Indole-3-acetaldehyde + NAD+ + H2O <=> Indole-3-acetate + NADH + H+ (R02678, EC 1.2.1.3). Catalysed by aldehyde dehydrogenase (NAD+): CC1_31970, CC1_34210.
Acetoacetyl-CoA => Acetyl-CoA. 2 Acetyl-CoA <=> CoA + Acetoacetyl-CoA (R00238, EC 2.3.1.9). Catalysed by acetyl-CoA C-acetyltransferase: CC1_15940, CC1_18420.
5-Hydroxyindoleacetaldehyde => 5-Hydroxyindoleacetate. 5-Hydroxyindoleacetaldehyde + NAD+ + H2O <=> 5-Hydroxyindoleacetate + H+ + NADH (R04903, EC 1.2.1.3). Catalysed by aldehyde dehydrogenase (NAD+): CC1_31970, CC1_34210.
